Multi-process regulation > UPR (Unfolded Protein Response) signalling > IRE1-bZIP60 pathway > regulatory mediator (SVB)
Aquilegia oxysepala, MapMan bin assignment (PLAZA 5.0)

Identifier: 27.11.1.3
Parent bin: Multi-process regulation > UPR (Unfolded Protein Response) signalling > IRE1-bZIP60 pathway

Genes assigned to this bin (6):
Aqoxy1G01709, Aqoxy1G01710, Aqoxy1G02077, Aqoxy2G02653, Aqoxy4G00372, Aqoxy5G04264
